Lipoprotein biosynthesis (signal peptide cleavage) in Flavobacterium silvisoli

Class: Protein modification. Proteins placed by automatic annotation (unreviewed entries).

Other members. Genes: lspA (EZL74_00765, A0A4Q9Z3Q0)
